Organism: Candidatus Planktophila limnetica. Proteins placed by automatic annotation (unreviewed entries).

Sub-pathway: ppGpp from GTP
Step 1 of 2: GTP diphosphokinase (EC 2.7.6.5). Genes: PHILAsVB114_03195 (A0A249LEW0)
  GTP + ATP = guanosine 3'-diphosphate 5'-triphosphate + AMP [RHEA:22088]

Pathway: ppGpp biosynthesis (purine metabolism) in Candidatus Planktophila limnetica.
